Organism: Anthoceros agrestis
Source: MapMan bin assignment (PLAZA 5.0)

Genes assigned to this bin (1):
- AagrBONN_evm.TU.Sc2ySwM_368.142

MapMan bin: Vesicle trafficking > post-Golgi trafficking > vesicle tethering > RAB5-RAB7-dependent pathway > RAB5 canonical effector (EREX)
Identifier: 22.3.4.5.3
Parent bin: Vesicle trafficking > post-Golgi trafficking > vesicle tethering > RAB5-RAB7-dependent pathway
